AMP biosynthesis via salvage pathway in Parendozoicomonas haliclonae

Class: Purine metabolism. Proteins placed by automatic annotation (unreviewed entries).

Sub-pathway: AMP from ADP
Step 1 of 1: adenylate kinase (EC 2.7.4.3). Genes: adk (EHSB41UT_04316, A0A1X7AQH8)
  AMP + ATP = 2 ADP [RHEA:12973]

Sub-pathway: AMP from adenine
Step 1 of 1: adenine phosphoribosyltransferase (EC 2.4.2.7). Genes: apt (EHSB41UT_01637, A0A1X7AHV2)
  AMP + diphosphate = 5-phospho-alpha-D-ribose 1-diphosphate + adenine [RHEA:16609]
